Pathway: Histidine metabolism - Fretibacterium fastidiosum
KEGG pathway sbr00340
Organism: Fretibacterium fastidiosum (Prokaryotes > Bacteria > Synergistota > Fretibacterium)
Derived from the reference map by orthology, which does not show that the pathway is active here.
Only part of this genome's gene assignments is listed here.
Class: Metabolism > Amino acid metabolism

Histidine degradation, histidine => N-formiminoglutamate => glutamate (module M00045, partly present):
1. L-Histidine => Urocanate. L-Histidine <=> Urocanate + Ammonia (R01168, EC 4.3.1.3). Catalysed by histidine ammonia-lyase: SY1_03200.
2. Urocanate => 4-Imidazolone-5-propanoate. 4-Imidazolone-5-propanoate <=> Urocanate + H2O (R02914, EC 4.2.1.49). Catalysed by urocanate hydratase: SY1_05900.
3. 4-Imidazolone-5-propanoate => N-Formimino-L-glutamate. 4-Imidazolone-5-propanoate + H2O <=> N-Formimino-L-glutamate (R02288, EC 3.5.2.7). Catalysed by imidazolonepropionase: SY1_09400.
4. N-Formimino-L-glutamate => N-Formyl-L-glutamate. Reaction R02286.
5. N-Formyl-L-glutamate => L-Glutamate. Reaction R00525.

Further reactions:
  3-(Imidazol-4-yl)-2-oxopropyl phosphate <=> L-Histidinol phosphate. L-Histidinol phosphate + 2-Oxoglutarate <=> 3-(Imidazol-4-yl)-2-oxopropyl phosphate + L-Glutamate (R03243, EC 2.6.1.9). Catalysed by histidinol-phosphate aminotransferase: SY1_20750.
